A KEGG organism pathway
Organism: Budorcas taxicolor (takin) (Eukaryotes > Animals > Mammals > Artiodactyla)
Derived from the reference map by orthology, which does not show that the pathway is active here.

Interactions and regulation (reference wiring, genes placed by orthology)
- Key: -> activation, -| inhibition, => induced expression, =| repressed expression, --- binding, -+- dissociation, ..> indirect effect, -/- lost interaction, ... state change.
- TGFA -> EGFR
- EGFR -> SHC1 group (SHC1, SHC2, SHC3, SHC4); PIK3CB group (PIK3CB, PIK3CD, PIK3CA, PIK3R3, PIK3R2, PIK3R1)
- EGFR -> PLCG1/PLCG2 (indirect effect)
- SHC1 group -> GRB2
- GRB2 -> SOS2/SOS1
- SOS2/SOS1 -> HRAS/KRAS/NRAS
- HRAS/KRAS/NRAS -> ARAF/BRAF/RAF1
- ARAF/BRAF/RAF1 -> MAP2K1/MAP2K2 (phosphorylation)
- MAP2K1/MAP2K2 -> MAPK3/MAPK1 (phosphorylation)
- PLCG1/PLCG2 -> D-myo-Inositol 1,4,5-trisphosphate; Diacylglycerol
- Diacylglycerol -> PRKCA/PRKCB/PRKCG
- PRKCA/PRKCB/PRKCG -> ELK1
- PIK3CB group -> Phosphatidylinositol-3,4,5-trisphosphate
- Phosphatidylinositol-3,4,5-trisphosphate -> AKT3/AKT2/AKT1
- AKT3/AKT2/AKT1 -> MTOR (indirect effect)
- AKT3/AKT2/AKT1 -| BAD
- BAD -| BCL2L1/128059210 [BCL2L1]
- MTOR -> RPS6KB1/RPS6KB2
- Calcium cation -> PRKCA/PRKCB/PRKCG
- RB1 -/- E2F1/E2F2/E2F3
- IGF2 -> IGF1R
- IGF1R -> SHC1 group; PIK3CB group
- TERT -> DNA
- PTEN -/- Phosphatidylinositol-3,4,5-trisphosphate
- TP53/128049822 [TP53] -/- CDKN1A; GADD45A/GADD45B/GADD45G; BAX; BAK1; DDB2; POLK
- 128052529 [CDKN2A] -/- the complex of CDK4/CDK6 + CCND1
- the complex of CDK4/CDK6 + CCND1 phosphorylates RB1
- RB1 -+- E2F1/E2F2/E2F3
- TGFB1/TGFB2/TGFB3 -> the complex of TGFBR1 + TGFBR2
- the complex of TGFBR1 + TGFBR2 -/- SMAD2/SMAD3
- SMAD2/SMAD3 --- SMAD4
- WNT1 group (WNT1, WNT2B, WNT2, WNT3A, WNT3, WNT4, WNT5B, WNT5A, WNT6, WNT7B, WNT7A, WNT8A, WNT8B, WNT9A, WNT9B, WNT10A, WNT10B, WNT11, WNT16) -> the complex of LRP6/LRP5 + FZD1 group (FZD1, FZD7, FZD2, FZD3, FZD4, FZD8, FZD5, FZD6, FZD9, FZD10, 128071105 [FZD5_8])
- FZD1 group -> DVL3/DVL1/DVL2
- DVL3/DVL1/DVL2 --- FRAT1/FRAT2
- DVL3/DVL1/DVL2 -| GSK3B
- Superoxide -| KEAP1
- KEAP1 -| NFE2L2
- Acrolein -| KEAP1
- Hydroperoxyl radical -| KEAP1
- 4-Hydroxynonenal -| KEAP1
- the complex of AXIN1/AXIN2 + APC2/APC + GSK3B -| the complex of CSNK1A1 group (CSNK1A1, 128069547 [CSNK1A], 128070116 [CSNK1A], 128070471 [CSNK1A], 128070472 [CSNK1A], 128070473 [CSNK1A], 128070474 [CSNK1A]) + CTNNB1 (phosphorylation)
- Hydrogen peroxide -| KEAP1
- Nitric oxide -| KEAP1
- CTNNB1 -> TCF7 group (TCF7, TCF7L1, TCF7L2, LEF1)
- TCF7 group => MYC; CCND1
- Hydroxyl radical -| KEAP1
- NFE2L2 => HMOX1; NQO1; GSTM3 group (GSTM3, MGST3, MGST1, MGST2, GSTO2, GSTP1, 128044341 [GST], 128044343 [GST], 128044344 [GST], 128044345 [GST], 128054517 [GST], 128055399 [GST], 128055400 [GST], 128056191 [GST], 128056367 [GST], 128056368 [GST], 128062145 [GST], 128062350 [GST], 128062367 [GST], 128062415 [GST], 128067834 [GST], 128067836 [GST], 128068782 [GSTP]); TXNRD1/TXNRD3/TXNRD2
- HGF -> MET
- MET -> GRB2; GAB1
- GAB1 -> PIK3CB group
- AKT3/AKT2/AKT1 -| BAD (phosphorylation)
- the complex of ARID1B/ARID1A + ACTB/ACTG1 + PHF10/DPF3/DPF1 + ACTL6A/ACTL6B + SMARCD3/SMARCD1/SMARCD2 + SMARCE1 --- the complex of SMARCB1 + SMARCC1/SMARCC2 + SMARCA4/SMARCA2
- the complex of SMARCB1 + SMARCC1/SMARCC2 + SMARCA4/SMARCA2 --- the complex of ARID2 + PBRM1 + SMARCE1 + BRD7 + ACTB/ACTG1 + ACTL6A/ACTL6B + SMARCD3/SMARCD1/SMARCD2 + PHF10/DPF3/DPF1

Genes
- WNT2B (128044967): protein Wnt-2b [K00182]
- WNT2 (128046758): protein Wnt-2 [K00182]
- WNT3A (128051398): protein Wnt-3a [K00312]
- WNT3 (128065491): proto-oncogene Wnt-3 [K00312]
- NQO1 (128063342): NAD(P)H dehydrogenase [quinone] 1 isoform X1 [K00355; EC 1.6.5.2]
- WNT4 (128064929): protein Wnt-4 [K00408]
- WNT5B (128047274): protein Wnt-5b isoform X1 [K00444]
- WNT5A (128051429): protein Wnt-5a [K00444]
- WNT6 (128043631): protein Wnt-6 [K00445]
- HMOX1 (128047624): heme oxygenase 1 [K00510; EC 1.14.14.18]
- WNT7B (128048826): protein Wnt-7b [K00572]
- WNT7A (128054243): protein Wnt-7a [K00572]
- WNT8A (128051617): protein Wnt-8a [K00714]
- WNT8B (128067661): protein Wnt-8b [K00714]
- GSTM3 (128044340): glutathione S-transferase Mu 3 [K00799; EC 2.5.1.18]
- 128044341: glutathione S-transferase Mu 1 isoform X1 [K00799; EC 2.5.1.18]
- 128044343: LOW QUALITY PROTEIN: glutathione S-transferase Mu 1-like [K00799; EC 2.5.1.18]
- 128044344: glutathione S-transferase Mu 1-like [K00799; EC 2.5.1.18]
- 128044345: glutathione S-transferase Mu 1-like [K00799; EC 2.5.1.18]
- MGST3 (128045034): microsomal glutathione S-transferase 3 [K00799; EC 2.5.1.18]
- MGST1 (128048004): microsomal glutathione S-transferase 1 [K00799; EC 2.5.1.18]
- 128054517: glutathione S-transferase omega-1-like [K00799; EC 2.5.1.18]
- 128055399: glutathione S-transferase A4 [K00799; EC 2.5.1.18]
- 128055400: glutathione S-transferase A4-like [K00799; EC 2.5.1.18]
- 128056191: glutathione S-transferase A2-like [K00799; EC 2.5.1.18]
- 128056367: glutathione S-transferase A2 [K00799; EC 2.5.1.18]
- 128056368: glutathione S-transferase A1 [K00799; EC 2.5.1.18]
- 128062145: glutathione S-transferase theta-1-like [K00799; EC 2.5.1.18]
- MGST2 (128062277): microsomal glutathione S-transferase 2 [K00799; EC 2.5.1.18]
- 128062350: glutathione S-transferase theta-1 [K00799; EC 2.5.1.18]
- 128062367: glutathione S-transferase theta-3-like [K00799; EC 2.5.1.18]
- 128062415: glutathione S-transferase theta-4 [K00799; EC 2.5.1.18]
- 128067834: LOW QUALITY PROTEIN: glutathione S-transferase omega-1-like [K00799; EC 2.5.1.18]
- 128067836: glutathione S-transferase omega-1-like isoform X1 [K00799; EC 2.5.1.18]
- GSTO2 (128067880): glutathione S-transferase omega-2 [K00799; EC 2.5.1.18]
- PIK3CB (128045803): phosphatidylinositol 4,5-bisphosphate 3-kinase catalytic subunit beta isoform [K00922; EC 2.7.1.153]
- PIK3CD (128061813): phosphatidylinositol 4,5-bisphosphate 3-kinase catalytic subunit delta isoform isoform X1 [K00922; EC 2.7.1.153]
- PIK3CA (128068699): phosphatidylinositol 4,5-bisphosphate 3-kinase catalytic subunit alpha isoform [K00922; EC 2.7.1.153]
- WNT9A (128051174): protein Wnt-9a isoform X1 [K01064]
- WNT9B (128065456): protein Wnt-9b [K01064]
- PTEN (128068055): phosphatidylinositol 3,4,5-trisphosphate 3-phosphatase and dual-specificity protein phosphatase PTEN [K01110; EC 3.1.3.16, 3.1.3.48, 3.1.3.67]
- PLCG1 (128058189): 1-phosphatidylinositol 4,5-bisphosphate phosphodiesterase gamma-1 isoform X1 [K01116; EC 3.1.4.11]
- WNT10A (128043684): protein Wnt-10a [K01357]
- WNT10B (128048628): protein Wnt-10b [K01357]
- WNT11 (128060249): protein Wnt-11 isoform X1 [K01384]
- WNT16 (128046389): protein Wnt-16 [K01558]
- APC2 (128050459): adenomatous polyposis coli protein 2 [K02085]
- APC (128053813): adenomatous polyposis coli protein [K02085]
- CDK4 (128047322): cyclin-dependent kinase 4 [K02089; EC 2.7.11.22]
- CDK6 (128046639): cyclin-dependent kinase 6 [K02091; EC 2.7.11.22]
- CTNNB1 (128058237): catenin beta-1 [K02105]
- AXIN1 (128061865): axin-1 isoform X1 [K02157]
- BAD (128068977): bcl2-associated agonist of cell death [K02158]
- BAX (128064207): apoptosis regulator BAX [K02159]
- FZD2 (128065200): frizzled-2 [K02235]
- FZD3 (128052483): frizzled-3 [K02329]
- DVL3 (128045751): segment polarity protein dishevelled homolog DVL-3 [K02353]
- DVL1 (128061181): segment polarity protein dishevelled homolog DVL-1 isoform X1 [K02353]
- DVL2 (128064845): segment polarity protein dishevelled homolog DVL-2 [K02353]
- FZD4 (128068654): frizzled-4 [K02354]
- FZD8 (128058547): frizzled-8 [K02375]
- FZD5 (128065941): frizzled-5 [K02375]
- 128071105: frizzled 5/8 [K02375]
- FZD6 (128059374): frizzled-6 [K02376]
- FZD1 (128046799): frizzled-1 [K02432]
- FZD7 (128070496): frizzled-7 [K02432]
- TCF7 (128050871): transcription factor 7 [K02620]
- PIK3R3 (128044474): phosphatidylinositol 3-kinase regulatory subunit gamma [K02649]
- PIK3R2 (128050540): phosphatidylinositol 3-kinase regulatory subunit beta [K02649]
- PIK3R1 (128066235): phosphatidylinositol 3-kinase regulatory subunit alpha [K02649]
- PRKCA (128065393): protein kinase C alpha type isoform X1 [K02677; EC 2.7.11.13]
- HRAS (128068689): GTPase HRas isoform X1 [K02833]
- FZD9 (128043337): frizzled-9 [K02842]
- FZD10 (128062458): frizzled-10 [K02842]
- LRP6 (128048011): low-density lipoprotein receptor-related protein 6 [K03068]
- LRP5 (128069156): low-density lipoprotein receptor-related protein 5 [K03068]
- FRAT1 (128067878): proto-oncogene FRAT1 [K03069]
- GSK3B (128043889): glycogen synthase kinase-3 beta isoform X1 [K03083; EC 2.7.11.26]
- FRAT2 (128067855): GSK-3-binding protein FRAT2 [K03096]
- SOS2 (128053892): son of sevenless homolog 2 [K03099]
- SOS1 (128055374): son of sevenless homolog 1 [K03099]
- WNT1 (128048884): proto-oncogene Wnt-1 [K03209]
- POLK (128053849): LOW QUALITY PROTEIN: DNA polymerase kappa [K03511; EC 2.7.7.7]
- EGFR (128051614): epidermal growth factor receptor isoform X1 [K04361; EC 2.7.10.1]
- GRB2 (128064562): growth factor receptor-bound protein 2 [K04364]
- BRAF (128046969): serine/threonine-protein kinase B-raf isoform X1 [K04365; EC 2.7.11.1]
- RAF1 (128043403): RAF proto-oncogene serine/threonine-protein kinase isoform X1 [K04366; EC 2.7.11.1]
- MAP2K1 (128054045): dual specificity mitogen-activated protein kinase kinase 1 [K04368; EC 2.7.12.2]
- MAP2K2 (128050664): dual specificity mitogen-activated protein kinase kinase 2 [K04369; EC 2.7.12.2]
- MAPK3 (128043958): mitogen-activated protein kinase 3 [K04371; EC 2.7.11.24]
- MAPK1 (128062160): mitogen-activated protein kinase 1 [K04371; EC 2.7.11.24]
- ELK1 (128070470): ETS domain-containing protein Elk-1 [K04375]
- MYC (128059120): myc proto-oncogene protein [K04377]
- AXIN2 (128065073): axin-2 [K04385]
- TGFBR2 (128048354): TGF-beta receptor type-2 [K04388; EC 2.7.11.30]
- GADD45A (128044871): growth arrest and DNA damage-inducible protein GADD45 alpha [K04402]
- GADD45B (128050874): growth arrest and DNA damage-inducible protein GADD45 beta [K04402]
- GADD45G (128052323): growth arrest and DNA damage-inducible protein GADD45 gamma [K04402]
- 128049822: LOW QUALITY PROTEIN: cellular tumor antigen p53-like [K04451]
- TP53 (128064672): cellular tumor antigen p53 [K04451]
- AKT3 (128061491): RAC-gamma serine/threonine-protein kinase [K04456; EC 2.7.11.1]
- AKT2 (128063870): RAC-beta serine/threonine-protein kinase [K04456; EC 2.7.11.1]
- AKT1 (128067048): RAC-alpha serine/threonine-protein kinase [K04456; EC 2.7.11.1]
- TCF7L1 (128056483): transcription factor 7-like 1 [K04490]
- TCF7L2 (128067999): transcription factor 7-like 2 isoform X1 [K04491]
- LEF1 (128049642): lymphoid enhancer-binding factor 1 [K04492]
- SMAD2 (128067292): mothers against decapentaplegic homolog 2 [K04500]
- SMAD4 (128067298): mothers against decapentaplegic homolog 4 [K04501]
- CCND1 (128069030): G1/S-specific cyclin-D1 [K04503]
- BCL2L1 (128058470): bcl-2-like protein 1 [K04570]
- 128059210: LOW QUALITY PROTEIN: bcl-2-like protein 1 [K04570]
- TGFBR1 (128051987): TGF-beta receptor type-1 [K04674; EC 2.7.11.30]
- RPS6KB1 (128064578): ribosomal protein S6 kinase beta-1 [K04688; EC 2.7.11.1]
- RPS6KB2 (128068526): ribosomal protein S6 kinase beta-2 isoform X1 [K04688; EC 2.7.11.1]
- IGF1R (128066571): insulin-like growth factor 1 receptor [K05087; EC 2.7.10.1]
- MET (128046469): hepatocyte growth factor receptor [K05099; EC 2.7.10.1]
- HGF (128046678): hepatocyte growth factor [K05460]
- NFE2L2 (128043265): nuclear factor erythroid 2-related factor 2 isoform X1 [K05638]
- ACTB (128043956): actin, cytoplasmic 1 [K05692]
- ACTG1 (128064385): actin, cytoplasmic 2 [K05692]
- PLCG2 (128063111): 1-phosphatidylinositol 4,5-bisphosphate phosphodiesterase gamma-2 [K05859; EC 3.1.4.11]
- SHC1 (128044445): SHC-transforming protein 1 isoform X1 [K06279]
- RB1 (128057539): retinoblastoma-associated protein isoform X1 [K06618]
- E2F3 (128056580): transcription factor E2F3 [K06620]
- 128052529: cyclin-dependent kinase inhibitor 2A [K06621]
- CDKN1A (128056953): cyclin-dependent kinase inhibitor 1 [K06625]
- MTOR (128061687): serine/threonine-protein kinase mTOR [K07203; EC 2.7.11.1]
- KRAS (128047937): GTPase KRas [K07827]
- NRAS (128044537): GTPase NRas [K07828]
- TGFA (128055664): protransforming growth factor alpha [K08774]
- ARAF (128070468): serine/threonine-protein kinase A-Raf isoform X1 [K08845; EC 2.7.11.1]
- CSNK1A1 (128050290): casein kinase I isoform X1 [K08957; EC 2.7.11.1]
- 128069547: LOW QUALITY PROTEIN: casein kinase I-like [K08957; EC 2.7.11.1]
- 128070116: casein kinase I-like [K08957; EC 2.7.11.1]
- 128070471: casein kinase I-like [K08957; EC 2.7.11.1]
- 128070472: casein kinase I [K08957; EC 2.7.11.1]
- 128070473: casein kinase I [K08957; EC 2.7.11.1]
- 128070474: casein kinase I [K08957; EC 2.7.11.1]
- E2F2 (128043619): transcription factor E2F2 [K09389]
- GAB1 (128062226): GRB2-associated-binding protein 1 [K09593]
- DDB2 (128059803): DNA damage-binding protein 2 isoform X1 [K10140]
- KEAP1 (128051696): kelch-like ECH-associated protein 1 [K10456]
- TERT (128066195): telomerase reverse transcriptase [K11126; EC 2.7.7.49]
- ACTL6A (128048073): actin-like protein 6A [K11340]
- SMARCA4 (128051400): transcription activator BRG1 isoform X1 [K11647; EC 5.6.2.-]
- SMARCA2 (128051988): probable global transcription activator SNF2L2 isoform X1 [K11647; EC 5.6.2.-]
- SMARCB1 (128062205): SWI\/SNF-related matrix-associated actin-dependent regulator of chromatin subfamily B member 1 isoform X1 [K11648]
- SMARCC1 (128044064): SWI\/SNF complex subunit SMARCC1 [K11649]
- SMARCC2 (128048987): SWI\/SNF complex subunit SMARCC2 isoform X1 [K11649]
- SMARCD3 (128046923): SWI\/SNF-related matrix-associated actin-dependent regulator of chromatin subfamily D member 3 [K11650]
- SMARCD1 (128047427): SWI\/SNF-related matrix-associated actin-dependent regulator of chromatin subfamily D member 1 isoform X1 [K11650]
- SMARCD2 (128065089): SWI\/SNF-related matrix-associated actin-dependent regulator of chromatin subfamily D member 2 [K11650]
- SMARCE1 (128064830): SWI\/SNF-related matrix-associated actin-dependent regulator of chromatin subfamily E member 1 isoform X1 [K11651]
- ACTL6B (128043474): actin-like protein 6B [K11652]
- ARID1B (128053205): AT-rich interactive domain-containing protein 1B [K11653]
- ARID1A (128068949): AT-rich interactive domain-containing protein 1A isoform X1 [K11653]
- BRD7 (128063204): bromodomain-containing protein 7 isoform X1 [K11723]
- PBRM1 (128044712): protein polybromo-1 [K11757]
- ARID2 (128048307): AT-rich interactive domain-containing protein 2 [K11765]
- TGFB1 (128063320): transforming growth factor beta-1 proprotein [K13375]
- TGFB2 (128061503): transforming growth factor beta-2 proprotein [K13376]
- TGFB3 (128053888): transforming growth factor beta-3 proprotein [K13377]
- IGF2 (128068647): insulin-like growth factor II [K13769]
- BAK1 (128056082): bcl-2 homologous antagonist/killer isoform X1 [K14021]
- SHC2 (128051196): SHC-transforming protein 2 [K17447]
- SHC3 (128052614): SHC-transforming protein 3 [K17448]
- SHC4 (128054009): SHC-transforming protein 4 [K17449]
- E2F1 (128058399): transcription factor E2F1 [K17454]
- PRKCB (128066420): protein kinase C beta type [K19662; EC 2.7.11.13]
- PRKCG (128063096): protein kinase C gamma type [K19663; EC 2.7.11.13]
- TXNRD1 (128048923): thioredoxin reductase 1, cytoplasmic [K22182; EC 1.8.1.9]
- TXNRD3 (128050310): thioredoxin reductase 3 isoform X1 [K22182; EC 1.8.1.9]
- TXNRD2 (128062471): thioredoxin reductase 2, mitochondrial isoform X1 [K22182; EC 1.8.1.9]
- PHF10 (128053071): PHD finger protein 10 [K22197]
- DPF3 (128054838): zinc finger protein DPF3 [K22198]
- DPF1 (128063328): zinc finger protein neuro-d4 [K22198]
- SMAD3 (128054493): mothers against decapentaplegic homolog 3 [K23605]
- 128068782: glutathione S-transferase P [K23790; EC 2.5.1.18]
- GSTP1 (128068894): glutathione S-transferase P [K23790; EC 2.5.1.18]

The pathway described above: Hepatocellular carcinoma - Budorcas taxicolor (takin)
KEGG pathway btax05225
Class: Human Diseases > Cancer: specific types

Hepatocellular carcinoma (HCC) is a major type of primary liver cancer and one of the rare human neoplasms etiologically linked to viral factors. It has been shown that, after HBV/HCV infection and alcohol or aflatoxin B1 exposure, genetic and epigenetic changes occur. The recurrent mutated genes were found to be highly enriched in multiple key driver signaling processes, including telomere maintenance, TP53, cell cycle regulation, the Wnt/beta-catenin pathway (CTNNB1 and AXIN1), the phosphatidylinositol-3 kinase (PI3K)/AKT/mammalian target of rapamycin (mTOR) pathway. Recent studies using whole-exome sequencing have revealed recurrent mutations in new driver genes involved in the chromatin remodelling (ARID1A and ARID2) and the oxidative stress (NFE2L2) pathways.
